One CAZy family.
Activities in Family: LPS β-N-acetylglucosaminyltransferase (EC 2.4.1.56);
Mechanism: Inverting

Characterized enzymes:
multimodular glycosyltransferase catalyzing glycan polymerization and chain termination (WbbB), EC 2.4.1.56 - Klebsiella pneumoniae AKPRH094188; GenBank CZQ25286.1; UniProt A0A193SHN6
multimodular glycosyltransferase catalyzing glycan polymerization and chain termination, EC 2.4.1.56 - Klebsiella terrigena ATCC 33257; GenBank AAQ82931.1; UniProt Q6U8B0

The entry described above is GlycosylTransferase family GT103.